Carbohydrate-active enzymes of one genome, by CAZy family (locus or protein name [GenBank protein]).
Glycoside Hydrolases (GH) in 12 proteins; GlycosylTransferases (GT) in 26 proteins; Carbohydrate Esterases (CE) in 1 proteins; Carbohydrate-Binding Modules (CBM) in 3 proteins

GH2
  ACIA3Y_09110 [XJZ58025.1]
GH13
  ACIA3Y_07140 (fragment) [XJZ57688.1]
  ACIA3Y_07145 (fragment) [XJZ57689.1]
  ACIA3Y_07085 (fragment) [XJZ57680.1]
  ACIA3Y_07150 (fragment) [XJZ57690.1]
  ACIA3Y_07090 (fragment) [XJZ57681.1]
GH25
  ACIA3Y_01190 [XJZ58280.1]
  ACIA3Y_04860 [XJZ57293.1]
GH31+CBM32
  ACIA3Y_05265 [XJZ57368.1]
GH73
  ACIA3Y_01525 [XJZ58341.1]
  ACIA3Y_05130 [XJZ57341.1]
GHnc
  ACIA3Y_07725 [XJZ57795.1]
GT2
  ACIA3Y_05340 [XJZ57380.1]
  ACIA3Y_08610 [XJZ57938.1]
  ACIA3Y_03255 [XJZ58643.1]
  ACIA3Y_04275 [XJZ58821.1]
  ACIA3Y_03275 [XJZ58646.1]
  ACIA3Y_08375 [XJZ57904.1]
  ACIA3Y_03260 [XJZ58644.1]
GT4
  ACIA3Y_08605 [XJZ57937.1]
  ACIA3Y_01580 [XJZ58349.1]
  ACIA3Y_08545 [XJZ57930.1]
  ACIA3Y_03240 [XJZ58640.1]
  ACIA3Y_03235 [XJZ58639.1]
  ACIA3Y_08540 [XJZ57929.1]
GT8
  ACIA3Y_08295 [XJZ57893.1]
GT26
  ACIA3Y_01585 [XJZ58350.1]
GT28
  ACIA3Y_00270 (MurG) [XJZ58115.1]
GT32
  ACIA3Y_01575 [XJZ58348.1]
  ACIA3Y_03265 [XJZ58645.1]
GT51
  ACIA3Y_05515 [XJZ57415.1]
  ACIA3Y_05895 [XJZ57485.1]
GT111
  ACIA3Y_08620 [XJZ57940.1]
GT113
  ACIA3Y_08600 [XJZ57936.1]
GT119
  ACIA3Y_00395 [XJZ58140.1]
  ACIA3Y_00155 [XJZ58093.1]
GT122
  ACIA3Y_03250 (fragment) [XJZ58642.1]
GT127
  ACIA3Y_08580 [XJZ57932.1]
CE9
  ACIA3Y_05260 (NagA) [XJZ57367.1]
CBM50
  ACIA3Y_03610 [XJZ58699.1]
CBM50+CBM50
  ACIA3Y_05405 [XJZ57393.1]

This is Lactobacillus delbrueckii subsp. bulgaricus 671.